Organism: Melanomma pulvis-pyrius CBS 109.77. Proteins placed by automatic annotation (unreviewed entries).

Sub-pathway: L-glutamate from L-proline
Step 2 of 2: L-glutamate gamma-semialdehyde dehydrogenase (EC 1.2.1.88). Genes: K505DRAFT_366988 (A0A6A6WVC0)
  L-glutamate 5-semialdehyde + NAD(+) + H2O = L-glutamate + NADH + 2 H(+) [RHEA:30235]

Pathway: L-proline degradation into L-glutamate (amino-acid degradation) in Melanomma pulvis-pyrius CBS 109.77.
